Phytohormone action > abscisic acid > perception and signalling > signal transducer (SDIR1)
Pisum sativum, MapMan bin assignment (PLAZA 5.0)

Identifier: 11.1.2.5
Parent bin: Phytohormone action > abscisic acid > perception and signalling

Genes assigned to this bin (3):
- Psat7g210640
- Psat5g123600
- Psat0ss2553g0040
